Type II secretion/Type IV pili in Staphylospora marina SCSIO 07575

Genome GCF_003856495.1 (Bacilli); 7 of 27 orthologous groups present.

- FimT, Type IV pilus assembly protein FimT or FimU (COG4970): EG886_RS08690 (WP_164491747.1, 133 aa)
- GspE, Type II secretion system/type IV pilus assembly ATPase GspE/PulE/PilB (COG2804): EG886_RS08705 (WP_241154439.1, 364 aa)
- GspF, Type II secretion system/type IV pilus membrane platform protein GspF/PulF/PilC (COG1459): EG886_RS08700 (WP_124727768.1, 347 aa)
- GspL, Type II secretion system/type IV pilus alignment protein GspL/PulL/PilM (COG4972): EG886_RS12885 (WP_164491847.1, 332 aa)
- GspM, Type II secretion system/type IV pilus alignment protein GspM/PulM/PilN (COG3166): EG886_RS12880 (WP_124728520.1, 205 aa)
- GspO, Type II secretion system/type IV prepilin peptidase GspO/PulO/PilD (COG1989): EG886_RS00555 (WP_124726339.1, 151 aa), EG886_RS04865 (WP_124727085.1, 247 aa)
- PilF, Type IV pilus assembly pilotin PilF, contains TPR repeats (COG3063): EG886_RS11390 (WP_124728245.1, 456 aa), EG886_RS13655 (WP_164491642.1, 612 aa)
Not found in this genome: EpsS (COG6003), GspC (COG3031), GspD (COG1450), GspN (COG6001), GspO (COG2165), GspS (COG6002), ComE (COG4796), PulJ (COG4795), PilO (COG3167), FimV (COG3170), PilA (COG4969), PilE (COG4968), PilJ (COG6004), PilT (COG2805), PilV (COG4967), PilW (COG4966), PilX (COG4726), PilY1 (COG3419), PilX2 (COG6006), PilY2 (COG6005)
